Organism: Tarenaya hassleriana
Source: MapMan bin assignment (PLAZA 5.0)

Subgroup 1 (11):
THA.LOC104800590, THA.LOC104801055, THA.LOC104804823, THA.LOC104810340, THA.LOC104811719, THA.LOC104814358, THA.LOC104815739, THA.LOC104821623, THA.LOC104822534, THA.LOC104822700, THA.LOC104826106

Subgroup 2 (3):
THA.LOC104815076, THA.LOC104810987, THA.LOC104799611

Subgroup 3 (4):
THA.LOC104805069, THA.LOC104809183, THA.LOC104823825, THA.LOC104827584

MapMan bin: Protein homeostasis > protein quality control > Hsp60 chaperone system
Identifier: 19.1.7
Parent bin: Protein homeostasis > protein quality control
Child terms with annotated genes: Protein homeostasis > protein quality control > Hsp60 chaperone system > chaperone (Hsp60) (11); Protein homeostasis > protein quality control > Hsp60 chaperone system > Hsp60-co-chaperone (Hsp20) (3); Protein homeostasis > protein quality control > Hsp60 chaperone system > Hsp60-co-chaperone (Hsp10) (4)
